Pentose and glucuronate interconversion in Ancylobacter pratisalsi

Class: Carbohydrate metabolism. Proteins placed by automatic annotation (unreviewed entries).

Member: glucuronate isomerase (EC 5.3.1.12). Genes: uxaC (G3A50_07625, A0A6P1YJX0)
  D-glucuronate = D-fructuronate [RHEA:13049]
Member: mannonate dehydratase (EC 4.2.1.8). Genes: uxuA (G3A50_07655, A0A6P1YPC6)
  D-mannonate = 2-dehydro-3-deoxy-D-gluconate + H2O [RHEA:20097]
